Citric acid cycle in Bacteroides xylanisolvens ERR2230096
Subsystem of AGORA2 Bacteroides xylanisolvens ERR2230096, a genome-scale metabolic model of Bacteroides xylanisolvens ERR2230096, version 2.01. It holds 16 reactions and 16 genes.

reaction | equation | compartment | EC | gene rule | PMID
aconitase (half-reaction A, Citrate hydro-lyase) | Citrate <-> cis-Aconitate + H2O | cytosol | 4.2.1.3 | unknown gene and ERR2230096.contigs.RAST.CDS.1312 | -
aconitase (half-reaction B, Isocitrate hydro-lyase) | cis-Aconitate + H2O <-> Isocitrate | cytosol | 4.2.1.3 | ERR2230096.contigs.RAST.CDS.1312 and unknown gene | -
isocitrate dehydrogenase NAD | Isocitrate + NAD+ <-> 2-Oxoglutarate + CO2 + NADH | cytosol | 1.1.1.41 | - | -
isocitrate dehydrogenase (NADP) | Isocitrate + NADP+ <-> 2-Oxoglutarate + CO2 + NADPH | cytosol | 1.1.1.42 | - | -
2-oxoglutarate synthase (rev) | CO2 + Reduced ferredoxin + Succinyl-CoA <-> 2-Oxoglutarate + CoA + Oxidized ferredoxin + H+ | cytosol | 1.2.7.3 | (ERR2230096.contigs.RAST.CDS.4133 or ERR2230096.contigs.RAST.CDS.3314) or ERR2230096.contigs.RAST.CDS.3311 or (ERR2230096.contigs.RAST.CDS.3312 or ERR2230096.contigs.RAST.CDS.4134) or ERR2230096.contigs.RAST.CDS.3315 | -
Oxaloacetate synthase, reversible | Citrate + CoA + H+ <-> Acetyl-CoA + H2O + Oxaloacetate | cytosol | 2.3.3.1, 2.3.3.3, 4.1.3.7 | ERR2230096.contigs.RAST.CDS.1310 | -
Malate Dehydrogenase | L-malate + NAD+ <-> H+ + NADH + Oxaloacetate | cytosol | 1.1.1.299, 1.1.1.37 | ERR2230096.contigs.RAST.CDS.5214 or ERR2230096.contigs.RAST.CDS.1108 | -
phosphoenolpyruvate carboxykinase | ATP + Oxaloacetate <-> ADP + CO2 + Phosphoenolpyruvate | cytosol | 4.1.1.49 | - | -
succinate dehyrdogenase | FADH2 + Ubiquinone-8 <-> FAD + Ubiquinol-8 | cytosol | 1.3.99.1 | ERR2230096.contigs.RAST.CDS.4254 and ERR2230096.contigs.RAST.CDS.4253 | -
fumarate reductase | Fumarate + Menaquinol 8 -> Menaquinone 8 + Succinate | cytosol | 1.3.99.1 | ERR2230096.contigs.RAST.CDS.4253 or (ERR2230096.contigs.RAST.CDS.4254 and ERR2230096.contigs.RAST.CDS.4253) | -
succinate dehydrogenase | FAD + Succinate <-> FADH2 + Fumarate | cytosol | 1.3.5.2 | ERR2230096.contigs.RAST.CDS.4253 and unknown gene and ERR2230096.contigs.RAST.CDS.4254 | -
fumarate reductase | 2-Demethylmenaquinol 8 + Fumarate -> 2-Demethylmenaquinone 8 + Succinate | cytosol | 1.3.99.1 | ERR2230096.contigs.RAST.CDS.4253 or (ERR2230096.contigs.RAST.CDS.4254 and ERR2230096.contigs.RAST.CDS.4253) | -
succinate dehydrogenase (irreversible) | Ubiquinone-8 + Succinate -> Fumarate + Ubiquinol-8 | cytosol | 1.3.5.2 | ERR2230096.contigs.RAST.CDS.4253 or (ERR2230096.contigs.RAST.CDS.4254 and ERR2230096.contigs.RAST.CDS.4253) | -
fumarate reductase | Fumarate + Ubiquinol-8 -> Ubiquinone-8 + Succinate | cytosol | 1.3.99.1 | - | -
succinyl-CoA synthetase (ADP-forming) | ATP + CoA + Succinate <-> ADP + phosphate + Succinyl-CoA | cytosol | 6.2.1.5 | ERR2230096.contigs.RAST.CDS.455 and (ERR2230096.contigs.RAST.CDS.456 or ERR2230096.contigs.RAST.CDS.458) | -
Fumarase | Fumarate + H2O <-> L-malate | cytosol | 4.2.1.2 | ERR2230096.contigs.RAST.CDS.5118 | -